RNA degradation - Rhodococcus oxybenzonivorans
KEGG pathway roz03018
Organism: Rhodococcus oxybenzonivorans (Prokaryotes > Bacteria > Actinomycetota > Rhodococcus)
Genes are placed on KEGG's reference pathway by orthology. The organism may not use every step.
Only part of this genome's gene assignments is listed here.
Class: Genetic Information Processing > Folding, sorting and degradation

The correct processing, quality control and turnover of cellular RNA molecules are critical to many aspects in the expression of genetic information. In eukaryotes, two major pathways of mRNA decay exist and both pathways are initiated by poly(A) shortening of the mRNA. In the 5' to 3' pathway, this is followed by decapping which then permits the 5' to 3' exonucleolytic degradation of transcripts. In the 3' to 5' pathway, the exosome, a large multisubunit complex, plays a key role. The exosome exists in archaeal cells, too. In bacteria, endoribonuclease E, a key enzyme involved in RNA decay and processing, organizes a protein complex called degradosome. RNase E or R interacts with the phosphate-dependent exoribonuclease polynucleotide phosphorylase, DEAD-box helicases, and additional factors in the RNA-degrading complex.

## Genes
* CBI38_18265: RNA degradosome polyphosphate kinase [K00937; EC 2.7.4.1]
* CBI38_17640: polyribonucleotide nucleotidyltransferase [K00962; EC 2.7.7.8]
* CBI38_22195: phosphopyruvate hydratase [K01689; EC 4.2.1.11]
* CBI38_11330: recombinase RecQ [K03654; EC 5.6.2.4]
* CBI38_15145: recombinase RecQ [K03654; EC 5.6.2.4]
* CBI38_04490: chaperonin GroL [K04077; EC 5.6.1.7]
* CBI38_07410: chaperonin GroL [K04077; EC 5.6.1.7]
* CBI38_19795: chaperonin GroL [K04077; EC 5.6.1.7]
* CBI38_20570: ATP-dependent RNA helicase [K05592; EC 5.6.2.7]
* CBI38_11280: ribonuclease E [K08300; EC 3.1.26.12]
* CBI38_32325: exoribonuclease II [K12573; EC 3.1.13.1]
* CBI38_32600: exoribonuclease II [K12573; EC 3.1.13.1]
* CBI38_36330: exoribonuclease II [K12573; EC 3.1.13.1]
* CBI38_07420: polyphosphate kinase 2 [K22468; EC 2.7.4.34]
* CBI38_09865: polyphosphate kinase 2 [K22468; EC 2.7.4.34]
